L-proline biosynthesis in Marisediminitalea alba

Class: Amino-acid biosynthesis. Proteins placed by automatic annotation (unreviewed entries).

Sub-pathway: L-glutamate 5-semialdehyde from L-glutamate
Step 1 of 2: glutamate 5-kinase (EC 2.7.2.11). Genes: proB (C6Y40_23555, A0A2S9V3W2), proB (C6Y40_12745, A0A2S9V9V7)
  L-glutamate + ATP = L-glutamyl 5-phosphate + ADP [RHEA:14877]
Step 2 of 2: glutamate-5-semialdehyde dehydrogenase (EC 1.2.1.41). Genes: proA (C6Y40_23560, A0A2S9V3X5), proA (C6Y40_12750, A0A2S9V9S5)
  L-glutamate 5-semialdehyde + phosphate + NADP(+) = L-glutamyl 5-phosphate + NADPH + H(+) [RHEA:19541]

Sub-pathway: L-proline from L-glutamate 5-semialdehyde
Step 1 of 1: pyrroline-5-carboxylate reductase (EC 1.5.1.2). Genes: proC (C6Y40_21270, A0A2S9V4V3)
  L-proline + NADP(+) = (S)-1-pyrroline-5-carboxylate + NADPH + 2 H(+) [RHEA:14109]
  L-proline + NAD(+) = (S)-1-pyrroline-5-carboxylate + NADH + 2 H(+) [RHEA:14105]
